# One carbon pool by folate - Leuresthes tenuis (California grunion)
KEGG pathway ltu00670
Organism: Leuresthes tenuis (California grunion) (Eukaryotes > Animals > Fishes > other Teleostei)
Genes are placed on KEGG's reference pathway by orthology. The organism may not use every step.
Only part of this genome's gene assignments is listed here.
Class: Metabolism > Metabolism of cofactors and vitamins

Methionine degradation (module M00035, complete in this genome)
Step 1: L-Methionine => S-Adenosyl-L-methionine. Orthophosphate + Diphosphate + S-Adenosyl-L-methionine <=> ATP + L-Methionine + H2O (R00177, EC 2.5.1.6). Catalysed by S-adenosylmethionine synthetase: mat2aa (140276545), mat2al (140277304), 140278243, mat2b (140279777), mat2ab (140309857), mat1a (140313025).
Step 2: S-Adenosyl-L-methionine => S-Adenosyl-L-homocysteine. S-Adenosyl-L-methionine + DNA cytosine <=> S-Adenosyl-L-homocysteine + 5-Methylcytosine in DNA (R04858, EC 2.1.1.37). Catalysed by DNA (cytosine-5)-methyltransferase 3: 140267314, dnmt3ab (140269756).
Step 3: S-Adenosyl-L-homocysteine => L-Homocysteine. S-Adenosyl-L-homocysteine + H2O <=> Adenosine + L-Homocysteine (R00192, EC 3.13.2.1). Catalysed by adenosylhomocysteinase: ahcyl1 (140271373), ahcyl2b (140282638), ahcy (140302948), 140303429, 140306959.
Step 4: L-Serine + L-Homocysteine => L-Cystathionine. L-Serine + L-Homocysteine <=> L-Cystathionine + H2O (R01290, EC 4.2.1.22). Catalysed by cystathionine beta-synthase: cbsa (140312183), cbsb (140319191).

Betaine metabolism, animals, betaine => glycine (module M00974, complete in this genome)
Step 1: Betaine => N,N-Dimethylglycine. Reaction R02821.
Step 2: N,N-Dimethylglycine => Sarcosine. N,N-Dimethylglycine + Tetrahydrofolate + Electron-transferring flavoprotein <=> Sarcosine + 5,10-Methylenetetrahydrofolate + Reduced electron-transferring flavoprotein (R01565, EC 1.5.8.4). Catalysed by dimethylglycine dehydrogenase: dmgdh (140276670).
Step 3: Sarcosine => Glycine. Sarcosine + Tetrahydrofolate + Electron-transferring flavoprotein <=> Glycine + 5,10-Methylenetetrahydrofolate + Reduced electron-transferring flavoprotein (R00611, EC 1.5.8.3). Catalysed by sarcosine dehydrogenase: sardh (140276983).

Further reactions
  10-Formyltetrahydrofolate <=> Tetrahydrofolate. Tetrahydrofolate + Formate + ATP <=> ADP + Orthophosphate + 10-Formyltetrahydrofolate (R00943, EC 6.3.4.3). Catalysed by monofunctional C1-tetrahydrofolate synthase, mitochondrial: mthfd1l (140267305).
  Choline => Betaine aldehyde. Choline + Acceptor <=> Betaine aldehyde + Reduced acceptor (R01025, EC 1.1.99.1). Catalysed by choline dehydrogenase: chdh (140272466).
  Tetrahydrofolate <=> 5,10-Methylenetetrahydrofolate. [Protein]-S8-aminomethyldihydrolipoyllysine + Tetrahydrofolate <=> Dihydrolipoylprotein + 5,10-Methylenetetrahydrofolate + Ammonia (R04125, EC 2.1.2.10). Catalysed by glycine cleavage system T protein (aminomethyltransferase): amt (140272127).
  5,10-Methylenetetrahydrofolate => 5-Methyltetrahydrofolate. 5-Methyltetrahydrofolate + NADP+ <=> 5,10-Methylenetetrahydrofolate + NADPH + H+ (R01224, EC 1.5.1.53). Catalysed by methylenetetrahydrofolate reductase (NADPH): mthfr (140271849).
  Dihydrofolate <=> Tetrahydrofolate. Tetrahydrofolate + NAD+ <=> Dihydrofolate + NADH + H+ (R00936, EC 1.5.1.3). Catalysed by dihydrofolate reductase: 140306855, dhfr (140310323).
  Dihydrofolate <=> Tetrahydrofolate. Tetrahydrofolate + NADP+ <=> Dihydrofolate + NADPH + H+ (R00939, EC 1.5.1.3). Catalysed by dihydrofolate reductase: 140306855, dhfr.
  5,10-Methenyltetrahydrofolate => Folinic acid. Folinic acid <=> 5,10-Methenyltetrahydrofolate + H2O (R02300, EC 2.1.2.10). Catalysed by glycine cleavage system T protein (aminomethyltransferase): amt.
  Folinic acid => 5,10-Methenyltetrahydrofolate. ATP + Folinic acid + H+ <=> ADP + Orthophosphate + 5,10-Methenyltetrahydrofolate (R02301, EC 6.3.3.2). Catalysed by 5-formyltetrahydrofolate cyclo-ligase: mthfs (140302278).
  5,10-Methenyltetrahydrofolate => Tetrahydrofolate. 5'-Phosphoribosylglycinamide + 5,10-Methenyltetrahydrofolate + H2O <=> 5'-Phosphoribosyl-N-formylglycinamide + Tetrahydrofolate (R04326, EC 2.1.2.2). Catalysed by phosphoribosylamine--glycine ligase / phosphoribosylglycinamide formyltransferase / phosphoribosylformylglycinamidine cyclo-ligase: gart (140312042).
  10-Formyltetrahydrofolate => Tetrahydrofolate. 10-Formyltetrahydrofolate + NADP+ + H2O <=> Tetrahydrofolate + CO2 + NADPH + H+ (R00941, EC 1.5.1.6). Catalysed by formyltetrahydrofolate dehydrogenase: aldh1l2 (140282632), aldh1l1 (140303976).
  10-Formyltetrahydrofolate <=> Tetrahydrofolate. 10-Formyltetrahydrofolate + 5'-Phosphoribosylglycinamide <=> Tetrahydrofolate + 5'-Phosphoribosyl-N-formylglycinamide (R04325, EC 2.1.2.2). Catalysed by phosphoribosylamine--glycine ligase / phosphoribosylglycinamide formyltransferase / phosphoribosylformylglycinamidine cyclo-ligase: gart.
  10-Formyltetrahydrofolate <=> Tetrahydrofolate. 10-Formyltetrahydrofolate + 1-(5'-Phosphoribosyl)-5-amino-4-imidazolecarboxamide <=> Tetrahydrofolate + 1-(5'-Phosphoribosyl)-5-formamido-4-imidazolecarboxamide (R04560, EC 2.1.2.3). Catalysed by phosphoribosylaminoimidazolecarboxamide formyltransferase / IMP cyclohydrolase: atic (140302079).
  L-Homocysteine => L-Methionine. S-Methyl-L-methionine + L-Homocysteine <=> 2 L-Methionine (R11063, EC 2.1.1.10). Catalysed by homocysteine S-methyltransferase: 140312312.
  Folate => Tetrahydrofolate. Tetrahydrofolate + 2 NAD+ <=> Folate + 2 NADH + 2 H+ (R00937, EC 1.5.1.3). Catalysed by dihydrofolate reductase: 140306855, dhfr.
  Folate => Tetrahydrofolate. Tetrahydrofolate + 2 NADP+ <=> Folate + 2 NADPH + 2 H+ (R00940, EC 1.5.1.3). Catalysed by dihydrofolate reductase: 140306855, dhfr.
  Folate <=> Dihydrofolate. Dihydrofolate + NAD+ <=> Folate + NADH + H+ (R02235, EC 1.5.1.3). Catalysed by dihydrofolate reductase: 140306855, dhfr.
  Folate <=> Dihydrofolate. Dihydrofolate + NADP+ <=> Folate + NADPH + H+ (R02236, EC 1.5.1.3). Catalysed by dihydrofolate reductase: 140306855, dhfr.

Other genes on the map
  dld (140307578): dihydrolipoyl dehydrogenase [K00382; EC 1.8.1.4]

Modules complete in this genome
  Methionine degradation (M00035)
  Betaine metabolism, animals, betaine => glycine (M00974)
